# Sphingolipid metabolism - Malus sylvestris (European crab apple)
KEGG pathway msyl00600
Organism: Malus sylvestris (European crab apple) (Eukaryotes > Plants > Eudicots > Rose family)
Genes are placed on KEGG's reference pathway by orthology. The organism may not use every step.
Class: Metabolism > Lipid metabolism

Sphingosine biosynthesis (module M00099, complete in this genome):
1) Palmitoyl-CoA => 3-Dehydrosphinganine. Palmitoyl-CoA + L-Serine <=> 3-Dehydrosphinganine + CoA + CO2 (R01281, EC 2.3.1.50). Catalysed by serine palmitoyltransferase: 126583067, 126611517, 126633055, 126605470.
2) 3-Dehydrosphinganine => Sphinganine. Sphinganine + NADP+ <=> 3-Dehydrosphinganine + NADPH + H+ (R02978, EC 1.1.1.102). Catalysed by 3-dehydrosphinganine reductase: 126595137, 126608602.
3) Sphinganine => Dihydroceramide. Reaction R06517. No gene is listed for this step.
4) Dihydroceramide => N-Acylsphingosine. Dihydroceramide + 2 Ferrocytochrome b5 + Oxygen + 2 H+ <=> N-Acylsphingosine + 2 Ferricytochrome b5 + 2 H2O (R06519, EC 1.14.19.17). Catalysed by sphingolipid 4-desaturase/C4-monooxygenase: 126587218.
5) N-Acylsphingosine => Sphingosine. N-Acylsphingosine + H2O <=> Fatty acid + Sphingosine (R01494, EC 3.5.1.23). Catalysed by neutral ceramidase: 126614902, 126631630, 126593051.

Sphingosine degradation (module M00100, complete in this genome):
1) Sphingosine => Sphingosine 1-phosphate. Sphingosine + ATP <=> Sphingosine 1-phosphate + ADP (R01926, EC 2.7.1.91). Catalysed by sphingosine kinase: LOC126624296 (126624296).
2) Sphingosine 1-phosphate => Ethanolamine phosphate. Sphingosine 1-phosphate <=> Ethanolamine phosphate + Hexadecenal (R06516, EC 4.1.2.27). Catalysed by sphinganine-1-phosphate aldolase: DPL1 (126596870).

Further reactions:
  Dihydroceramide => Sphinganine. Dihydroceramide + H2O <=> Fatty acid + Sphinganine (R06518, EC 3.5.1.23). Catalysed by dihydroceramidase: LOC126586318 (126586318), LOC126623970 (126623970); neutral ceramidase: 126614902, 126631630, 126593051.
  Sphinganine => Sphinganine 1-phosphate. ATP + Sphinganine <=> ADP + Sphinganine 1-phosphate (R02976, EC 2.7.1.91). Catalysed by sphingosine kinase: LOC126624296.
  Sphinganine 1-phosphate => Ethanolamine phosphate. Sphinganine 1-phosphate <=> Ethanolamine phosphate + Hexadecanal (R02464, EC 4.1.2.27). Catalysed by sphinganine-1-phosphate aldolase: DPL1.
  Sphinganine => Phytosphingosine. Sphinganine + 2 Ferrocytochrome b5 + Oxygen + 2 H+ <=> Phytosphingosine + 2 Ferricytochrome b5 + H2O (R06525, EC 1.14.18.5). Catalysed by sphinganine C4-monooxygenase: 126585076, 126593032, 126607142, 126597024.
  Phytoceramide => Phytosphingosine. Phytoceramide + H2O <=> Fatty acid + Phytosphingosine (R06528, EC 3.5.1.23). Catalysed by neutral ceramidase: 126614902, 126631630, 126593051.
  Dihydroceramide => Phytoceramide. Dihydroceramide + 2 Ferrocytochrome b5 + Oxygen + 2 H+ <=> Phytoceramide + 2 Ferricytochrome b5 + H2O (R06526, EC 1.14.18.5). Catalysed by sphinganine C4-monooxygenase: 126585076, 126593032, 126607142, 126597024.
  N-Acylsphingosine => Ceramide 1-phosphate. ATP + N-Acylsphingosine <=> ADP + Ceramide 1-phosphate (R01495, EC 2.7.1.138). Catalysed by ceramide kinase: LOC126630279 (126630279).
  Digalactosylceramide => Galactosylceramide. Digalactosylceramide + H2O <=> Galactosylceramide + D-Galactose (R04019, EC 3.2.1.22). Catalysed by alpha-galactosidase: LOC126627739 (126627739), LOC126623073 (126623073), LOC126596076 (126596076), LOC126609006 (126609006), LOC126624830 (126624830), LOC126624831 (126624831).
  Glucosylceramide => N-Acylsphingosine. Glucosylceramide + H2O <=> D-Glucose + N-Acylsphingosine (R01498, EC 3.2.1.45). Catalysed by non-lysosomal glucosylceramidase: 126602605, 126618882, 126632849.
  Lactosylceramide => Glucosylceramide. Lactosylceramide + H2O <=> Glucosylceramide + D-Galactose (R03355, EC 3.2.1.23). Catalysed by beta-galactosidase: 126590359; beta-galactosidase: BGAL17 (126634361).
  Gangliotriaosylceramide-II3 sulfate => Lactosylceramide sulfate. Gangliotriaosylceramide-II3 sulfate + H2O <=> Lactosylceramide sulfate + N-Acetyl-D-galactosamine (R12963, EC 3.2.1.52). Catalysed by hexosaminidase: HEXO2 (126584514), 126629483, 126622899.
  Globoside => alpha-D-Galactosyl-(1->4)-beta-D-galactosyl-(1->4)-beta-D-glucosyl-(1<->1)-ceramide. alpha-D-Galactosyl-(1->4)-beta-D-galactosyl-(1->4)-beta-D-glucosyl-(1<->1)-ceramide + N-Acetyl-D-galactosamine <=> Globoside + H2O (R04184, EC 3.2.1.52). Catalysed by hexosaminidase: HEXO2, 126629483, 126622899.
  alpha-D-Galactosyl-(1->4)-beta-D-galactosyl-(1->4)-beta-D-glucosyl-(1<->1)-ceramide => Lactosylceramide. alpha-D-Galactosyl-(1->4)-beta-D-galactosyl-(1->4)-beta-D-glucosyl-(1<->1)-ceramide + H2O <=> D-Galactose + Lactosylceramide (R03618, EC 3.2.1.22). Catalysed by alpha-galactosidase: LOC126627739, LOC126623073, LOC126596076, LOC126609006, LOC126624830, LOC126624831.
  D-Galactosyl-N-acetyl-D-galactosaminyl-(N-acetylneuraminyl)-D-galactosyl-D-glucosylceramide => N-Acetyl-D-galactosaminyl-(N-acetylneuraminyl)-D-galactosyl-D-glucosylceramide. D-Galactosyl-N-acetyl-D-galactosaminyl-(N-acetylneuraminyl)-D-galactosyl-D-glucosylceramide + H2O <=> N-Acetyl-D-galactosaminyl-(N-acetylneuraminyl)-D-galactosyl-D-glucosylceramide + D-Galactose (R04633, EC 3.2.1.23). Catalysed by beta-galactosidase: BGAL17.
  N-Acetyl-D-galactosaminyl-(N-acetylneuraminyl)-D-galactosyl-D-glucosylceramide => GM3. N-Acetyl-D-galactosaminyl-(N-acetylneuraminyl)-D-galactosyl-D-glucosylceramide + H2O <=> GM3 + N-Acetyl-D-galactosamine (R04586, EC 3.2.1.52). Catalysed by hexosaminidase: HEXO2, 126629483, 126622899.
  GA1 => GA2. GA1 + H2O <=> GA2 + D-Galactose (R05112, EC 3.2.1.23). Catalysed by beta-galactosidase: BGAL17.
  GA2 => Lactosylceramide. GA2 + H2O <=> Lactosylceramide + N-Acetyl-D-galactosamine (R03492, EC 3.2.1.52). Catalysed by hexosaminidase: HEXO2, 126629483, 126622899.
  D-Glucosylsphingosine => Sphingosine. D-Glucosylsphingosine + H2O <=> D-Glucose + Sphingosine (R13178, EC 3.2.1.45). Catalysed by non-lysosomal glucosylceramidase: 126602605, 126618882, 126632849.

Other genes on the map:
  126618778: uncharacterized protein LOC126618778 [K12382]
  126592820: uncharacterized protein LOC126592820 [K12382]

Compounds on the reference map, across all species:
L-Serine; Palmitoyl-CoA; N-Acylsphingosine; Sphingosine; Ethanolamine phosphate; Sphingomyelin; Sphinganine; Sphinganine 1-phosphate; Glucosylceramide; Lactosylceramide; Psychosine; Galactosylceramide; 3-Dehydrosphinganine; Ceramide 1-phosphate; D-Glucosylsphingosine; Globoside; Lactosylceramide sulfate; Sphingosyl-phosphocholine; GM3; alpha-D-Galactosyl-(1->4)-beta-D-galactosyl-(1->4)-beta-D-glucosyl-(1<->1)-ceramide; N-Acetyl-D-galactosaminyl-(N-acetylneuraminyl)-D-galactosyl-D-glucosylceramide; D-Galactosyl-N-acetyl-D-galactosaminyl-(N-acetylneuraminyl)-D-galactosyl-D-glucosylceramide; Ceramide 2-aminoethylphosphonate; Ceramide phosphoethanolamine; Sphingosine 1-phosphate; Sulfatide; Digalactosylceramide; Digalactosylceramide sulfate; GM4; GA2; GA1; Dihydroceramide; Phytosphingosine; Phytoceramide; Gangliotriaosylceramide-II3 sulfate

Modules complete in this genome:
  Sphingosine biosynthesis (M00099)
  Sphingosine degradation (M00100)
  Ceramide biosynthesis (M00094)

Related pathways:
  Glycine, serine and threonine metabolism; Glycosphingolipid biosynthesis - lacto and neolacto series; Glycosphingolipid biosynthesis - globo and isoglobo series; Glycosphingolipid biosynthesis - ganglio series
